Lipopolysaccharide Biosynthesis / Recycling in Holospora obtusa F1
Subsystem of EMBL GEMs Holospora obtusa F1, a genome-scale metabolic model of Holospora obtusa F1. It holds 20 reactions and 10 genes.
The model file names no subsystems; reactions are grouped by the subsystem or pathway that their identifiers have in BiGG, VMH, KEGG or MetaCyc, so a group may be only a fragment of its pathway.

1. 3-deoxy -D-manno-octulosonic -acid 8-phosphate synthase, EC 2.5.1.55
   D-Arabinose 5-phosphate + H2O + Phosphoenolpyruvate -> 3-Deoxy-D-manno-octulosonate 8-phosphate + Phosphate  (cytosol)

2. 3-deoxy-manno-octulosonate-8-phosphatase, EC 3.1.3.45
   H2O + 3-Deoxy-D-manno-octulosonate 8-phosphate -> 3-Deoxy-D-manno-2-octulosonate + Phosphate  (cytosol)

3. 3-deoxy-manno-octulosonate cytidylyltransferase, EC 2.7.7.38
   CTP + 3-Deoxy-D-manno-2-octulosonate -> CMP-3-deoxy-D-manno-octulosonate + Diphosphate  (cytosol)
   Genes: WP_021827612.1

4. 3-deoxy-D-manno-octulosonic acid transferase, EC 2.4.99.12
   CMP-3-deoxy-D-manno-octulosonate + 2,3,2'3'-Tetrakis(beta-hydroxymyristoyl)-D-glucosaminyl-1,6-beta-D-glucosamine 1,4'-bisphosphate -> CMP + H+ + KDO-lipid IV(A)  (cytosol)
   Genes: WP_021827765.1

5. 3-deoxy-D-manno-octulosonic acid transferase, EC 2.4.99.13
   CMP-3-deoxy-D-manno-octulosonate + KDO-lipid IV(A) -> CMP + H+ + KDO(2)-lipid IV(A)  (cytosol)
   Genes: WP_021827765.1

6. Endotoxin Synthesis (lauroyl transferase), EC 2.3.1.241
   Dodecanoyl-ACP (n-C12:0ACP) + KDO(2)-lipid IV(A) -> Acyl carrier protein + KDO(2)-lipid IV(A) with laurate  (cytosol)
   Genes: WP_021828070.1

7. UDP-N-acetylglucosamine acyltransferase, EC 2.3.1.129
   (R)-3-Hydroxytetradecanoyl-[acyl-carrier protein] + UDP-N-acetyl-D-glucosamine <-> Acyl carrier protein + UDP-3-O-(3-hydroxytetradecanoyl)-N-acetylglucosamine  (cytosol)
   Genes: WP_021827651.1

8. UDP-3-O-acetylglucosamine deacetylase, EC 3.5.1.108
   H2O + UDP-3-O-(3-hydroxytetradecanoyl)-N-acetylglucosamine -> Acetate + UDP-3-O-(3-hydroxytetradecanoyl)-D-glucosamine  (cytosol)
   Genes: WP_021827337.1

9. UDP-3-O-(3-hydroxymyristoyl)glucosamine acyltransferase, EC 2.3.1.191
   (R)-3-Hydroxytetradecanoyl-[acyl-carrier protein] + UDP-3-O-(3-hydroxytetradecanoyl)-D-glucosamine -> Acyl carrier protein + H+ + UDP-2,3-bis(3-hydroxytetradecanoyl)glucosamine  (cytosol)
   Genes: WP_021827434.1

10. Lipid A disaccaride synthase, EC 2.4.1.182
   2,3-Bis(3-hydroxytetradecanoyl)-beta-D-glucosaminyl 1-phosphate + UDP-2,3-bis(3-hydroxytetradecanoyl)glucosamine -> H+ + Lipid A Disaccharide + UDP  (cytosol)
   Genes: WP_021826808.1

11. Tetraacyldisaccharide 4'kinase, EC 2.7.1.130
   ATP + Lipid A Disaccharide -> ADP + H+ + 2,3,2'3'-Tetrakis(beta-hydroxymyristoyl)-D-glucosaminyl-1,6-beta-D-glucosamine 1,4'-bisphosphate  (cytosol)
   Genes: WP_021827229.1

12. UDP-sugar hydrolase, EC 3.6.1.54
   H2O + UDP-2,3-bis(3-hydroxytetradecanoyl)glucosamine -> 2 H+ + 2,3-Bis(3-hydroxytetradecanoyl)-beta-D-glucosaminyl 1-phosphate + UMP  (cytosol)

13. Endotoxin Synthesis (myristoyl transferase), EC 2.3.1.243
   KDO(2)-lipid IV(A) with laurate + Myristoyl-ACP (n-C14:0ACP) -> Acyl carrier protein + KDO(2)-lipid (A)  (cytosol)

14. Lipid A transport via ABC system (periplasm)
   ATP [cytosol] + H2O [cytosol] + KDO(2)-lipid (A) [cytosol] -> ADP [cytosol] + H+ [cytosol] + Phosphate [cytosol] + KDO(2)-lipid (A) [periplasm]
   Genes: WP_021826940.1 or WP_024161132.1

15. Phosphoethanolamine transferase (c-C16:1)
   KDO(2)-lipid (A) + Phosphatidylethanolamine (dihexadec-9enoyl, n-C16:1) -> 1,2-Diacyl-sn-glycerol (dihexadec-9-enoyl, n-C16:1) + Phosphoethanolamine KDO(2)-lipid (A)  (periplasm)

16. Phosphoethanolamine lipid A transport via vector (periplasm to extracellular)
   Phosphoethanolamine KDO(2)-lipid (A) [periplasm] -> Phosphoethanolamine KDO(2)-lipid (A) [extracellular space]

17. Endotoxin Synthesis (palmitoleoyl ACP)
   Cis-hexadec-9-enoyl-[acyl-carrier protein] (n-C16:1) + KDO(2)-lipid IV(A) -> Acyl carrier protein + KDO(2)-lipid IV(A) with palmitoleoyl  (cytosol)

18. Endotoxin Synthesis (myristoyl transferase)
   KDO(2)-lipid IV(A) with palmitoleoyl + Myristoyl-ACP (n-C14:0ACP) -> Acyl carrier protein + Cold adapted KDO(2)-lipid (A)  (cytosol)

19. Lipid (cold) A transport via ABC system (periplasm)
   ATP [cytosol] + H2O [cytosol] + Cold adapted KDO(2)-lipid (A) [cytosol] -> ADP [cytosol] + H+ [cytosol] + Phosphate [cytosol] + Cold adapted KDO(2)-lipid (A) [periplasm]
   Genes: WP_021826940.1

20. Cold lipid A transport via vector (periplasm to extracellular)
   Cold adapted KDO(2)-lipid (A) [periplasm] -> Cold adapted KDO(2)-lipid (A) [extracellular space]

Genes: WP_021828070.1, WP_021827612.1, WP_021826940.1, WP_024161132.1, WP_021826808.1, WP_021827765.1, WP_021827229.1, WP_021827434.1, WP_021827651.1, WP_021827337.1